Pathway: Phosphotransferase system (PTS) - Sneathiella marina
KEGG pathway snea02060
Organism: Sneathiella marina (Prokaryotes > Bacteria > Alphaproteobacteria > Sneathiella)
The steps and any description are KEGG's general ones. This genome's genes are matched to them by orthology.
Class: Environmental Information Processing > Membrane transport

The phosphoenolpyruvate (PEP)-dependent phosphotransferase system (PTS) is a major mechanism used by bacteria for uptake of carbohydrates, particularly hexoses, hexitols, and disaccharides, where the source of energy is from PEP. The PTS consists of two general components, enzyme I (EI) and histidine phosphocarrier protein (HPr), and of membrane-bound sugar specific permeases (enzymes II). Each enzyme II (EII) complex consists of one or two hydrophobic integral membrane domains (domains C and D) and two hydrophilic domains (domains A and B). EII complexes may exist as distinct proteins or as a single multidomain protein. The PTS catalyzes the uptake of carbohydrates and their conversion into their respective phosphoesters during transport. There are four successive phosphoryl transfers in the PTS. Initial autophosphorylation of EI, using PEP as a substrate, is followed by transfer of the phosphoryl group from EI to HPr. EIIA catalyzes the self-phosphoryl transfer from HPr after which the phosphoryl group is transferred to histidine or cysteine residues of EIIB. The sugar is transported through the membrane-bound EIIC and is phosphorylated by the appropriate sugar-specific EIIB.

[Interactions and regulation (reference wiring, genes placed by orthology)]
* NBZ79_19435 [ptsH] activates NBZ79_19440 [manXa] by phosphorylation.
* NBZ79_19440 [manXa] is linked to D-Mannose 6-phosphate (relation type not given).
* D-Mannose is linked to NBZ79_19440 [manXa] (relation type not given).
* Nitrogen is linked to ptsN (relation type not given).

[Genes]
* NBZ79_19435: HPr family phosphocarrier protein [K02784]
* NBZ79_19440: PTS sugar transporter subunit IIA [K02793; EC 2.7.1.191]
* ptsP (NBZ79_16180): phosphoenolpyruvate--protein phosphotransferase [K08484; EC 2.7.3.9]
* ptsN (NBZ79_00920): PTS IIA-like nitrogen regulatory protein PtsN [K02806; EC 2.7.1.-]
